# stress > abiotic > heat

Organism: Physcomitrium patens
Source: MapMan bin assignment (MapMan 3, cosmoss V1.6)

Genes assigned to this bin (201):
Pp1s251_75V6.3, Pp1s156_108V6.3, Pp1s31_392V6.1, Pp1s72_296V6.1, Pp1s136_80V6.1, Pp1s91_238V6.1, Pp1s70_53V6.1, Pp1s360_33V6.1, Pp1s42_157V6.1, Pp1s91_80V6.1, Pp1s130_5V6.1, Pp1s196_10V6.1, Pp1s156_108V6.4, Pp1s13_462V6.1, Pp1s93_165V6.1, Pp1s112_204V6.1, Pp1s100_218V6.1, Pp1s50_96V6.1, Pp1s159_11V6.1, Pp1s251_75V6.1, Pp1s40_190V6.1, Pp1s40_24V6.2, Pp1s252_87V6.1, Pp1s351_21V6.1, Pp1s267_30V6.2,
Pp1s9_173V6.1, Pp1s372_62V6.1, Pp1s2_417V6.1, Pp1s27_332V6.1, Pp1s42_157V6.2, Pp1s244_86V6.2, Pp1s23_102V6.1, Pp1s156_108V6.2, Pp1s27_331V6.1, Pp1s207_20V6.1, Pp1s128_23V6.1, Pp1s78_141V6.2, Pp1s249_84V6.1, Pp1s129_85V6.1, Pp1s183_56V6.1, Pp1s77_267V6.1, Pp1s85_11V6.1, Pp1s135_58V6.1, Pp1s225_24V6.1, Pp1s115_168V6.1, Pp1s29_56V6.1, Pp1s40_55V6.1, Pp1s106_74V6.2, Pp1s153_153V6.2, Pp1s204_80V6.1,
Pp1s182_60V6.1, Pp1s300_55V6.1, Pp1s57_179V6.1, Pp1s17_154V6.1, Pp1s258_32V6.1, Pp1s18_287V6.1, Pp1s118_219V6.1, Pp1s20_253V6.1, Pp1s490_18V6.1, Pp1s88_195V6.1, Pp1s59_207V6.1, Pp1s90_51V6.1, Pp1s507_5V6.1, Pp1s342_16V6.1, Pp1s20_176V6.2, Pp1s115_168V6.2, Pp1s318_72V6.1, Pp1s25_109V6.1, Pp1s73_153V6.2, Pp1s220_79V6.1, Pp1s126_38V6.1, Pp1s3_114V6.1, Pp1s60_45V6.1, Pp1s350_28V6.1, Pp1s227_74V6.2,
Pp1s48_210V6.1, Pp1s160_132V6.1, Pp1s193_84V6.1, Pp1s12_41V6.1, Pp1s8_86V6.1, Pp1s35_131V6.1, Pp1s297_5V6.1, Pp1s64_209V6.1, Pp1s183_47V6.1, Pp1s11_289V6.2, Pp1s298_26V6.1, Pp1s33_245V6.3, Pp1s354_16V6.1, Pp1s174_37V6.1, Pp1s526_2V6.1, Pp1s59_239V6.1, Pp1s27_248V6.1, Pp1s258_52V6.1, Pp1s65_185V6.1, Pp1s11_289V6.1, Pp1s163_52V6.1, Pp1s194_15V6.1, Pp1s181_3V6.1, Pp1s20_176V6.1, Pp1s196_17V6.1,
Pp1s106_74V6.1, Pp1s318_72V6.2, Pp1s1_213V6.1, Pp1s81_51V6.1, Pp1s33_245V6.2, Pp1s81_162V6.1, Pp1s145_153V6.1, Pp1s33_245V6.1, Pp1s8_249V6.1, Pp1s81_70V6.1, Pp1s82_38V6.1, Pp1s97_106V6.1, Pp1s288_23V6.1, Pp1s78_141V6.1, Pp1s119_31V6.1, Pp1s277_24V6.1, Pp1s30_156V6.1, Pp1s3_12V6.1, Pp1s60_221V6.1, Pp1s18_322V6.1, Pp1s73_153V6.1, Pp1s42_156V6.2, Pp1s112_204V6.2, Pp1s54_85V6.1, Pp1s227_127V6.1,
Pp1s84_95V6.1, Pp1s110_50V6.1, Pp1s40_24V6.1, Pp1s97_279V6.1, Pp1s380_17V6.1, Pp1s91_80V6.2, Pp1s267_30V6.1, Pp1s251_75V6.2, Pp1s128_141V6.1, Pp1s8_209V6.1, Pp1s33_245V6.6, Pp1s191_98V6.1, Pp1s153_153V6.1, Pp1s39_121V6.1, Pp1s193_65V6.1, Pp1s85_27V6.1, Pp1s410_1V6.1, Pp1s31_388V6.2, Pp1s67_237V6.1, Pp1s107_71V6.1, Pp1s29_140V6.1, Pp1s98_193V6.1, Pp1s100_36V6.1, Pp1s157_85V6.1, Pp1s156_101V6.1,
Pp1s83_80V6.1, Pp1s105_133V6.1, Pp1s248_7V6.1, Pp1s6_146V6.1, Pp1s156_108V6.1, Pp1s8_270V6.1, Pp1s153_146V6.1, Pp1s83_34V6.1, Pp1s17_157V6.1, Pp1s174_97V6.1, Pp1s241_31V6.1, Pp1s138_25V6.1, Pp1s42_156V6.1, Pp1s199_35V6.1, Pp1s220_83V6.1, Pp1s62_161V6.1, Pp1s227_74V6.1, Pp1s91_109V6.1, Pp1s59_242V6.1, Pp1s368_19V6.1, Pp1s84_119V6.1, Pp1s123_116V6.1, Pp1s33_245V6.4, Pp1s19_153V6.1, Pp1s31_388V6.1,
Pp1s17_208V6.1, Pp1s3_208V6.1, Pp1s386_29V6.1, Pp1s2_426V6.1, Pp1s79_273V6.1, Pp1s144_148V6.1, Pp1s159_108V6.1, Pp1s137_288V6.1, Pp1s298_70V6.1, Pp1s130_37V6.1, Pp1s38_338V6.1, Pp1s8_67V6.1, Pp1s17_11V6.1, Pp1s54_91V6.1, Pp1s291_62V6.1, Pp1s8_244V6.1, Pp1s34_87V6.1, Pp1s375_28V6.2, Pp1s156_101V6.2, Pp1s9_364V6.1, Pp1s100_202V6.1, Pp1s342_16V6.2, Pp1s65_185V6.2, Pp1s2_216V6.1, Pp1s33_245V6.5,
Pp1s244_86V6.1

Identifier: 20.2.1
Parent bin: stress > abiotic
